One subsystem of AGORA2 Ruminococcus lactaris ATCC 29176, a genome-scale metabolic model of Ruminococcus lactaris ATCC 29176, version 2.01: 92 reactions and 83 genes.

reaction | equation | compartment | EC | gene rule | PMID
Acetaldehyde Reversible Transport | Acetaldehyde [extracellular space] ⇌ Acetaldehyde [cytosol] | several | - | - | -
N-Acetyl-D-glucosamine transport via PEP:Pyr PTS | N-acetyl-D-glucosamine [extracellular space] + Phosphoenolpyruvate [cytosol] → N-acetyl-D-glucosamine 6-phosphate(2-) [cytosol] + Pyruvate [cytosol] | several | 2.7.1.69 | (471875.6.peg.1439 and 471875.6.peg.1545 and 471875.6.peg.1817 and 471875.6.peg.657 and 471875.6.peg.658) or (471875.6.peg.1439 and 471875.6.peg.1817) | -
acetate transporter | Acetate [extracellular space] ⇌ Acetate [cytosol] | several | - | - | -
Adenosylcobalamin transport via ABC system | Adenosylcobalamin [extracellular space] + ATP [cytosol] + Water [cytosol] → Adenosylcobalamin [cytosol] + ADP [cytosol] + proton [cytosol] + hydrogenphosphate [cytosol] | several | - | 471875.6.420_54.peg or 471875.6.421_56.peg or 471875.6.422_55.peg | -
L-arabinose transport via ABC system | L-arabinose [extracellular space] + ATP [cytosol] + Water [cytosol] → ADP [cytosol] + L-arabinose [cytosol] + proton [cytosol] + hydrogenphosphate [cytosol] | several | 3.6.3.17 | 471875.6.peg.1154 or 471875.6.peg.813 | -
Biotin transport via ABC system | ATP [cytosol] + Biotin [extracellular space] + Water [cytosol] → ADP [cytosol] + Biotin [cytosol] + proton [cytosol] + hydrogenphosphate [cytosol] | several | - | 471875.6.320_16.peg | -
Butyrate transport via proton symport | Butyrate [extracellular space] + proton [extracellular space] → Butyrate [cytosol] + proton [cytosol] | several | - | - | -
calcium transport via ABC system | ATP [cytosol] + calcium(2+) [extracellular space] + Water [cytosol] → ADP [cytosol] + calcium(2+) [cytosol] + proton [cytosol] + hydrogenphosphate [cytosol] | several | 3.6.3, 3.6.3.8 | - | -
Cob(1)alamin transport via ABC system | ATP [cytosol] + Cob(I)alamin [extracellular space] + Water [cytosol] → ADP [cytosol] + Cob(I)alamin [cytosol] + proton [cytosol] + hydrogenphosphate [cytosol] | several | 3.6.3.33 | 471875.6.peg.420 and 471875.6.peg.421 and 471875.6.peg.422 | -
Cob(II)alamin transport via ABC system | ATP [cytosol] + Cob(II)alamin [extracellular space] + Water [cytosol] → ADP [cytosol] + Cob(II)alamin [cytosol] + proton [cytosol] + hydrogenphosphate [cytosol] | several | - | 471875.6.peg.420 and 471875.6.peg.421 and 471875.6.peg.422 | -
cadmium transport out via ABC system | ATP [cytosol] + Cadmium [cytosol] + Water [cytosol] → ADP [cytosol] + Cadmium [extracellular space] + proton [cytosol] + hydrogenphosphate [cytosol] | several | 3.6.3.3, 3.6.3.46 | 471875.6.peg.1280 or 471875.6.peg.1335 or 471875.6.peg.157 | -
CO2 Transporter via Diffusion | Carbon dioxide [extracellular space] ⇌ Carbon dioxide [cytosol] | several | - | - | -
chromate transport out via proton antiport | chromate [cytosol] + proton [extracellular space] ⇌ chromate [extracellular space] + proton [cytosol] | several | - | 471875.6.peg.189 | -
Cobalt transport via ABC system | ATP [cytosol] + Co2+ [extracellular space] + Water [cytosol] → ADP [cytosol] + Co2+ [cytosol] + proton [cytosol] + hydrogenphosphate [cytosol] | several | - | - | -
Dextrin uptake via ABC transporter | ATP [cytosol] + Dextrin [extracellular space] + Water [cytosol] → ADP [cytosol] + Dextrin [cytosol] + proton [cytosol] + hydrogenphosphate [cytosol] | several | - | - | -
Gemcitabine (2,2-difluorodeoxycytidine) Purine nucleoside ABC transporter | ATP [cytosol] + Gemcitabine [extracellular space] + Water [cytosol] → ADP [cytosol] + Gemcitabine [cytosol] + proton [cytosol] + hydrogenphosphate [cytosol] | several | - | - | -
2,2-Difluorodeoxyuridine export | 2,2-Difluorodeoxyuridine [cytosol] → 2,2-Difluorodeoxyuridine [extracellular space] | several | - | - | -
Deoxyribose transport via ABC system | ATP [cytosol] + 2-deoxy-D-ribose [extracellular space] + Water [cytosol] → ADP [cytosol] + 2-deoxy-D-ribose [cytosol] + proton [cytosol] + hydrogenphosphate [cytosol] | several | - | 471875.6.peg.732 | -
D-Lactate Transport via Proton Symport | proton [extracellular space] + D-lactate [extracellular space] ⇌ proton [cytosol] + D-lactate [cytosol] | several | - | - | -
ethanol reversible transport via proton symport | Ethanol [extracellular space] + proton [extracellular space] ⇌ Ethanol [cytosol] + proton [cytosol] | several | - | - | -
iron (II) transport via ABC system | ATP [cytosol] + Fe2+ [extracellular space] + Water [cytosol] → ADP [cytosol] + Fe2+ [cytosol] + proton [cytosol] + hydrogenphosphate [cytosol] | several | - | 471875.6.peg.1274 or 471875.6.peg.1684 | -
iron (III) transport via ABC system | ATP [cytosol] + Fe3+ [extracellular space] + Water [cytosol] → ADP [cytosol] + Fe3+ [cytosol] + proton [cytosol] + hydrogenphosphate [cytosol] | several | 3.6.3.30 | - | -
Folate Transport by ABCa11 | ATP [cytosol] + Folate [cytosol] + Water [cytosol] → ADP [cytosol] + Folate [extracellular space] + proton [cytosol] + hydrogenphosphate [cytosol] | several | - | 471875.6.1803_27.peg or 471875.6.1804_27.peg or 471875.6.1805_26.peg | -
formate transport via diffusion | Formate [extracellular space] ⇌ Formate [cytosol] | several | - | - | -
D-fructose transport via PEP:Pyr PTS | D-Fructose [extracellular space] + Phosphoenolpyruvate [cytosol] → D-Fructose 1-phosphate [cytosol] + Pyruvate [cytosol] | several | - | 471875.6.peg.1439 and 471875.6.peg.1545 and 471875.6.peg.656 and 471875.6.peg.657 and 471875.6.peg.658 | -
fumarate irreversible transport via symport | Fumarate [extracellular space] + proton [extracellular space] → Fumarate [cytosol] + proton [cytosol] | several | - | - | -
D-galactose transport via ABC system | ATP [cytosol] + D-Galactose [extracellular space] + Water [cytosol] → ADP [cytosol] + D-Galactose [cytosol] + proton [cytosol] + hydrogenphosphate [cytosol] | several | 3.6.3.17 | 471875.6.peg.353 and 471875.6.peg.358 and 471875.6.peg.359 | -
Galactose Transport (Uniport) | D-Galactose [extracellular space] ⇌ D-Galactose [cytosol] | several | - | - | -
D-glucose transport via ABC system | ATP [cytosol] + D-glucose [extracellular space] + Water [cytosol] → ADP [cytosol] + D-glucose [cytosol] + proton [cytosol] + hydrogenphosphate [cytosol] | several | 3.6.3.17 | 471875.6.peg.1154 or 471875.6.peg.813 | -
D-glucose transport via PEP:Pyr PTS | D-glucose [extracellular space] + Phosphoenolpyruvate [cytosol] → D-Glucose 6-phosphate [cytosol] + Pyruvate [cytosol] | several | - | (471875.6.peg.1439 and 471875.6.peg.1545 and 471875.6.peg.1816 and 471875.6.peg.227 and 471875.6.peg.657 and 471875.6.peg.658) or (471875.6.peg.1439 and 471875.6.peg.1816 and 471875.6.peg.227) or (471875.6.peg.1439 and 471875.6.peg.1816 and 471875.6.peg.227 and 471875.6.peg.657) or (471875.6.peg.1439 and 471875.6.peg.227) or (471875.6.peg.1439 and 471875.6.peg.227) or (471875.6.peg.1439 and 471875.6.peg.227) or (471875.6.peg.1439 and 471875.6.peg.227 and 471875.6.peg.657) or (471875.6.peg.1816 and 471875.6.peg.227) or 471875.6.peg.227 | -
H2O Transport via Diffusion | Water [extracellular space] ⇌ Water [cytosol] | several | - | - | -
Mercury (Hg+2) ABC transporter | ATP [cytosol] + Water [cytosol] + Hg2+ [cytosol] → ADP [cytosol] + proton [cytosol] + Hg2+ [extracellular space] + hydrogenphosphate [cytosol] | several | - | 471875.6.peg.1280 or 471875.6.peg.1335 or 471875.6.peg.157 | -
Hypoxanthine Transport | Hypoxanthine [extracellular space] ⇌ Hypoxanthine [cytosol] | several | - | 471875.6.peg.1251 | -
L-isoleucine transport via ABC system | ATP [cytosol] + Water [cytosol] + L-isoleucine [extracellular space] → ADP [cytosol] + proton [cytosol] + L-isoleucine [cytosol] + hydrogenphosphate [cytosol] | several | - | 471875.6.752_24.peg or 471875.6.753_25.peg or 471875.6.754_26.peg or 471875.6.755_23.peg | -
Lactulose transport via proton symport | proton [extracellular space] + Lactulose [extracellular space] ⇌ proton [cytosol] + Lactulose [cytosol] | several | - | - | -
lactose transport via ABC system (import) | ATP [cytosol] + Water [cytosol] + Lactose [extracellular space] → ADP [cytosol] + proton [cytosol] + Lactose [cytosol] + hydrogenphosphate [cytosol] | several | - | - | -
L-leucine transport via ABC system | ATP [cytosol] + Water [cytosol] + L-leucine [extracellular space] → ADP [cytosol] + proton [cytosol] + L-leucine [cytosol] + hydrogenphosphate [cytosol] | several | - | 471875.6.752_24.peg or 471875.6.753_25.peg or 471875.6.754_26.peg or 471875.6.755_23.peg | -
L-Lactate Reversible Transport via Proton Symport | proton [extracellular space] + L-lactate [extracellular space] ⇌ proton [cytosol] + L-lactate [cytosol] | several | - | - | -
maltohexaose transport via ABC system | ATP [cytosol] + Water [cytosol] + Maltohexaose [extracellular space] → ADP [cytosol] + proton [cytosol] + Maltohexaose [cytosol] + hydrogenphosphate [cytosol] | several | - | 471875.6.peg.1154 | -
Maltotriose transport via ABC system | ATP [cytosol] + Water [cytosol] + maltotriose [extracellular space] → ADP [cytosol] + proton [cytosol] + maltotriose [cytosol] + hydrogenphosphate [cytosol] | several | 3.6.3 | 471875.6.peg.1154 | -
maltose transport via ABC system | ATP [cytosol] + Water [cytosol] + Maltose [extracellular space] → ADP [cytosol] + proton [cytosol] + Maltose [cytosol] + hydrogenphosphate [cytosol] | several | 3.6.3.19 | 471875.6.peg.1154 or 471875.6.peg.1154 or 471875.6.peg.813 | -
D-mannose transport via PEP:Pyr PTS | D-Mannose [extracellular space] + Phosphoenolpyruvate [cytosol] → D-Mannose 6-phosphate [cytosol] + Pyruvate [cytosol] | several | - | (471875.6.peg.1439 and 471875.6.peg.1545 and 471875.6.peg.200 and 471875.6.peg.201 and 471875.6.peg.202 and 471875.6.peg.203 and 471875.6.peg.2351 and 471875.6.peg.657 and 471875.6.peg.658) or (471875.6.peg.1439 and 471875.6.peg.201 and 471875.6.peg.202 and 471875.6.peg.203) or (471875.6.peg.1439 and 471875.6.peg.201 and 471875.6.peg.202 and 471875.6.peg.203 and 471875.6.peg.657) | -
D-methionine transport via ABC system | ATP [cytosol] + Water [cytosol] + D-Methionine [extracellular space] → ADP [cytosol] + proton [cytosol] + D-Methionine [cytosol] + hydrogenphosphate [cytosol] | several | - | 471875.6.peg.1658 and 471875.6.peg.1659 | -
L-methionine S-oxide transport via ABC system | ATP [cytosol] + Water [cytosol] + L-Methionine Sulfoxide [extracellular space] → ADP [cytosol] + proton [cytosol] + L-Methionine Sulfoxide [cytosol] + hydrogenphosphate [cytosol] | several | - | 471875.6.peg.1658 and 471875.6.peg.1659 | -
L-methionine R-oxide transport via ABC system | ATP [cytosol] + Water [cytosol] + L-methionine-R-sulfoxide [extracellular space] → ADP [cytosol] + proton [cytosol] + L-methionine-R-sulfoxide [cytosol] + hydrogenphosphate [cytosol] | several | - | 471875.6.peg.1658 and 471875.6.peg.1659 | -
L-methionine transport via ABC system | ATP [cytosol] + Water [cytosol] + L-methionine [extracellular space] → ADP [cytosol] + proton [cytosol] + L-methionine [cytosol] + hydrogenphosphate [cytosol] | several | - | 471875.6.1657_23.peg or 471875.6.1658_24.peg or 471875.6.1659_25.peg or 471875.6.2155_23.peg | -
L-methionine reversible transport via proton symport | proton [extracellular space] + L-methionine [extracellular space] ⇌ proton [cytosol] + L-methionine [cytosol] | several | - | 471875.6.497.peg | -
Menaquinone Secretion/ Uptake (Menaquinone 8) | Menaquinone 8 [cytosol] ⇌ Menaquinone 8 [extracellular space] | several | - | - | -
mannitol transport in via proton symport | proton [extracellular space] + D-Mannitol [extracellular space] ⇌ proton [cytosol] + D-Mannitol [cytosol] | several | - | - | -
manganese transport via ABC system | ATP [cytosol] + Water [cytosol] + Mn2+ [extracellular space] → ADP [cytosol] + proton [cytosol] + Mn2+ [cytosol] + hydrogenphosphate [cytosol] | several | 3.6.3.35 | - | -
Nicotinic acid transport by proton symport reversible | proton [cytosol] + Nicotinate [cytosol] ⇌ proton [extracellular space] + Nicotinate [extracellular space] | several | - | - | -
Sodium Proton Antiporter (H:Na Is 1:1) | proton [extracellular space] + Sodium [cytosol] ⇌ proton [cytosol] + Sodium [extracellular space] | several | - | 471875.6.peg.1205 or 471875.6.peg.1205 | -
Transport of Ammonium ion | Ammonium [extracellular space] ⇌ Ammonium [cytosol] | several | 3.2.1.18 | - | -
O2 Transport (Diffusion) | O2 [extracellular space] ⇌ O2 [cytosol] | several | - | - | -
Lead (Pb+2) ABC transporter | ATP [cytosol] + Water [cytosol] + Lead [cytosol] → ADP [cytosol] + proton [cytosol] + Lead [extracellular space] + hydrogenphosphate [cytosol] | several | - | 471875.6.peg.1280 or 471875.6.peg.1335 or 471875.6.peg.157 | -
p-cresol transport via proton symport | proton [extracellular space] + p-Cresol [extracellular space] ⇌ proton [cytosol] + p-Cresol [cytosol] | several | - | - | -
phosphate transport via ABC system | ATP [cytosol] + Water [cytosol] + hydrogenphosphate [extracellular space] → ADP [cytosol] + proton [cytosol] + 2 hydrogenphosphate [cytosol] | several | 3.6.3.27 | 471875.6.peg.262 and 471875.6.peg.263 and 471875.6.peg.264 and 471875.6.peg.265 | -
PIt7ir | 3 Sodium [extracellular space] + hydrogenphosphate [extracellular space] → 3 Sodium [cytosol] + hydrogenphosphate [cytosol] | several | - | 471875.6.peg.2114 or 471875.6.peg.2298 | -
Pantothenate transport via ECF transporter | ATP [cytosol] + Water [cytosol] + (R)-Pantothenate [extracellular space] → ADP [cytosol] + proton [cytosol] + hydrogenphosphate [cytosol] + (R)-Pantothenate [cytosol] | several | - | 471875.6.1960.peg | -
Pantothenate sodium symporter | Sodium [extracellular space] + (R)-Pantothenate [extracellular space] → Sodium [cytosol] + (R)-Pantothenate [cytosol] | several | - | 471875.6.1757.peg | -
proline transporter | Sodium [extracellular space] + L-proline [extracellular space] ⇌ Sodium [cytosol] + L-proline [cytosol] | several | - | 471875.6.peg.1757 or 471875.6.peg.799 | -
Putrescine-ABC transport | ATP [cytosol] + Water [cytosol] + Putrescine [extracellular space] → ADP [cytosol] + proton [cytosol] + hydrogenphosphate [cytosol] + Putrescine [cytosol] | several | 3.6.3.31 | 471875.6.peg.1031 and 471875.6.peg.1032 and 471875.6.peg.1033 | -
Transport of Pyridoxamine via Diffusion | Pyridoxamine [extracellular space] ⇌ Pyridoxamine [cytosol] | several | - | 471875.6.peg.1192 | -
Pyridoxine transport via ECF transporter | ATP [cytosol] + Water [cytosol] + Pyridoxine [extracellular space] → ADP [cytosol] + proton [cytosol] + hydrogenphosphate [cytosol] + Pyridoxine [cytosol] | several | - | 471875.6.1298_18.peg | -
Transport of Pyridoxine via Diffusion | Pyridoxine [extracellular space] ⇌ Pyridoxine [cytosol] | several | - | 471875.6.peg.1192 | -
Transport of Pyridoxal | Pyridoxal [extracellular space] ⇌ Pyridoxal [cytosol] | several | - | 471875.6.peg.1192 | -
riboflavin transport in via proton symport reversible | proton [extracellular space] + Riboflavin [extracellular space] ⇌ proton [cytosol] + Riboflavin [cytosol] | several | - | 471875.6.peg.2273 | -
Riboflavin Transport (ATP Dependent) | ATP [cytosol] + Water [cytosol] + Riboflavin [extracellular space] → ADP [cytosol] + proton [cytosol] + hydrogenphosphate [cytosol] + Riboflavin [cytosol] | several | - | 471875.6.2273.peg | -
sulfate transport in via proton symport | proton [extracellular space] + sulfate [extracellular space] ⇌ proton [cytosol] + sulfate [cytosol] | several | - | 471875.6.peg.1561 or 471875.6.peg.1567 | -
spermidine transport via ABC system | ATP [cytosol] + Water [cytosol] + Spermidine [extracellular space] → ADP [cytosol] + proton [cytosol] + hydrogenphosphate [cytosol] + Spermidine [cytosol] | several | 3.6.3.31 | 471875.6.peg.1031 and 471875.6.peg.1032 and 471875.6.peg.1033 | -
succinate transport via proton symport | proton [extracellular space] + Succinate [extracellular space] ⇌ proton [cytosol] + Succinate [cytosol] | several | - | - | -
thiamine transport via ABC system | ATP [cytosol] + Water [cytosol] + Thiamin [extracellular space] → ADP [cytosol] + proton [cytosol] + hydrogenphosphate [cytosol] + Thiamin [cytosol] | several | - | 471875.6.504_25.peg or 471875.6.505_24.peg | -
uracil transport in via proton symport | proton [extracellular space] + uracil [extracellular space] → proton [cytosol] + uracil [cytosol] | several | - | 471875.6.peg.1066 | -
L-valine transport via ABC system | ATP [cytosol] + Water [cytosol] + L-valine [extracellular space] → ADP [cytosol] + proton [cytosol] + hydrogenphosphate [cytosol] + L-valine [cytosol] | several | - | 471875.6.752_24.peg or 471875.6.753_25.peg or 471875.6.754_26.peg or 471875.6.755_23.peg | -
xanthine transport in via proton symport | proton [extracellular space] + Xanthine [extracellular space] → proton [cytosol] + Xanthine [cytosol] | several | - | 471875.6.821.peg | -
D-Xylose Reversible Transport | aldehydo-D-xylose [extracellular space] ⇌ aldehydo-D-xylose [cytosol] | several | - | 471875.6.peg.2411 | -
zinc transport via ABC system | ATP [cytosol] + Water [cytosol] + Zinc [extracellular space] → ADP [cytosol] + proton [cytosol] + hydrogenphosphate [cytosol] + Zinc [cytosol] | several | 3.6.3.5 | 471875.6.peg.2324 and 471875.6.peg.2325 and 471875.6.peg.2326 | -
Major Facilitator(MFS) TCDB:2.A.1.14.6 | Chloride [extracellular space] ⇌ Chloride [cytosol] | several | - | 471875.6.peg.1071 or 471875.6.peg.429 | -
7-Aminoclonazepam transport, reversible, hypothetical reaction | 7-Aminoclonazepam [extracellular space] ⇌ 7-Aminoclonazepam [cytosol] | several | - | - | -
7-Amino Nitrozepam transport, reversible, hypothetical reaction | 7-Amino Nitrozepam [extracellular space] ⇌ 7-Amino Nitrozepam [cytosol] | several | - | - | -
Chloramphenicol transport, reversible, hypothetical reaction | Chloramphenicol [extracellular space] ⇌ Chloramphenicol [cytosol] | several | - | - | -
Clonazepam transport, reversible, hypothetical reaction | Clonazepam [extracellular space] ⇌ Clonazepam [cytosol] | several | - | - | -
Nitrosochloramphenicol transport, reversible, hypothetical reaction | Nitrosochloramphenicol [extracellular space] ⇌ Nitrosochloramphenicol [cytosol] | several | - | - | -
Nitrazepam transport, reversible, hypothetical reaction | Nitrazepam, Benzalin, Neozepam [extracellular space] ⇌ Nitrazepam, Benzalin, Neozepam [cytosol] | several | - | - | -
Copper transport via ABC system | ATP [cytosol] + Cu2+ [extracellular space] + Water [cytosol] → ADP [cytosol] + Cu2+ [cytosol] + proton [cytosol] + hydrogenphosphate [cytosol] | several | 3.6.3.4 | 471875.6.peg.1280 or 471875.6.peg.1335 or 471875.6.peg.157 | -
Copper export via ATPase | ATP [cytosol] + Cu2+ [cytosol] + Water [cytosol] → ADP [cytosol] + Cu2+ [extracellular space] + proton [cytosol] + hydrogenphosphate [cytosol] | several | 3.6.3, 3.6.3.4 | 471875.6.peg.1280 or 471875.6.peg.1335 or 471875.6.peg.157 | -
potassium transport via uniport reversible (facilitated diffusion) | potassium [extracellular space] ⇌ potassium [cytosol] | several | - | - | -
potassium proton antiporter irreversible | proton [extracellular space] + potassium [cytosol] → proton [cytosol] + potassium [extracellular space] | several | - | 471875.6.peg.1255 or (471875.6.peg.1256 and 471875.6.peg.621 and 471875.6.peg.622) | -
magnesium transport via ABC system | ATP [cytosol] + Water [cytosol] + magnesium [extracellular space] → ADP [cytosol] + proton [cytosol] + magnesium [cytosol] + hydrogenphosphate [cytosol] | several | 3.6.3.2 | - | -
magnesium transport in/out via permease (no H+) | magnesium [cytosol] ⇌ magnesium [extracellular space] | several | - | 471875.6.peg.1927 and 471875.6.peg.2332 | -
D-ribose transport out via ABC system | ATP [cytosol] + Water [cytosol] + D-ribose [cytosol] → ADP [cytosol] + proton [cytosol] + hydrogenphosphate [cytosol] + D-ribose [extracellular space] | several | - | 471875.6.peg.732 | -
D-ribose transport via ABC system | ATP [cytosol] + Water [cytosol] + D-ribose [extracellular space] → ADP [cytosol] + proton [cytosol] + hydrogenphosphate [cytosol] + D-ribose [cytosol] | several | 3.6.3.17 | 471875.6.peg.732 | -

Subsystem: Transport, extracellular